Organism: Saliterribacillus persicus. Proteins placed by automatic annotation (unreviewed entries).

Member: pyridoxal 5'-phosphate synthase (glutamine hydrolyzing) (EC 4.3.3.6). Genes: pdxS (DFR57_11369, A0A368X9S0)
  aldehydo-D-ribose 5-phosphate + D-glyceraldehyde 3-phosphate + L-glutamine = pyridoxal 5'-phosphate + L-glutamate + phosphate + 3 H2O + H(+) [RHEA:31507]
Member: pyridoxal 5'-phosphate synthase (glutamine hydrolyzing) (EC 4.3.3.6); glutaminase (EC 3.5.1.2). Genes: pdxT (DFR57_11370, A0A368XBK0)
  aldehydo-D-ribose 5-phosphate + D-glyceraldehyde 3-phosphate + L-glutamine = pyridoxal 5'-phosphate + L-glutamate + phosphate + 3 H2O + H(+) [RHEA:31507]
  L-glutamine + H2O = L-glutamate + NH4(+) [RHEA:15889]

Pathway: pyridoxal 5'-phosphate biosynthesis (cofactor biosynthesis) in Saliterribacillus persicus.
